Glycolysis / Gluconeogenesis - Candidatus Peribacter riflensis
KEGG pathway prf00010
Organism: Candidatus Peribacter riflensis (Prokaryotes > Bacteria > Bacteria incertae sedis > Peribacter)
Derived from the reference map by orthology, which does not show that the pathway is active here.
Only part of this genome's gene assignments is listed here.
Class: Metabolism > Carbohydrate metabolism

[Glycolysis (Embden-Meyerhof pathway), glucose => pyruvate (module M00001, partly present)]
(1) alpha-D-Glucose => alpha-D-Glucose 6-phosphate. ATP + alpha-D-Glucose <=> ADP + alpha-D-Glucose 6-phosphate (R01786, EC 2.7.1.2). Catalysed by glucokinase: PeribacterA2_0523.
(2) alpha-D-Glucose 6-phosphate <=> D-Fructose 6-phosphate (R13199, EC 5.3.1.9). Catalysed by glucose-6-phosphate isomerase: PeribacterA2_0721.
(3) D-Fructose 6-phosphate => D-Fructose 1,6-bisphosphate. Reaction R00756 or R05805.
(4) D-Fructose 1,6-bisphosphate <=> Glycerone phosphate + D-Glyceraldehyde 3-phosphate (R01068, EC 4.1.2.13). Catalysed by fructose-bisphosphate aldolase, class I: PeribacterA2_1121.
(5) Glycerone phosphate <=> D-Glyceraldehyde 3-phosphate. D-Glyceraldehyde 3-phosphate <=> Glycerone phosphate (R01015, EC 5.3.1.1). Catalysed by triosephosphate isomerase (TIM): PeribacterA2_0043.
(6) D-Glyceraldehyde 3-phosphate <=> 3-Phospho-D-glyceroyl phosphate. D-Glyceraldehyde 3-phosphate + Orthophosphate + NAD+ <=> 3-Phospho-D-glyceroyl phosphate + NADH + H+ (R01061, EC 1.2.1.12). Catalysed by glyceraldehyde 3-phosphate dehydrogenase (phosphorylating): PeribacterA2_0426.
(7) 3-Phospho-D-glyceroyl phosphate <=> 3-Phospho-D-glycerate. Reaction R01512.
(8) 3-Phospho-D-glycerate <=> 2-Phospho-D-glycerate. 2-Phospho-D-glycerate <=> 3-Phospho-D-glycerate (R01518, EC 5.4.2.11). Catalysed by 2,3-bisphosphoglycerate-dependent phosphoglycerate mutase: PeribacterA2_0844.
(9) 2-Phospho-D-glycerate <=> Phosphoenolpyruvate. 2-Phospho-D-glycerate <=> Phosphoenolpyruvate + H2O (R00658, EC 4.2.1.11). Catalysed by enolase 1/2/3: PeribacterA2_0568.
(10) Phosphoenolpyruvate => Pyruvate. Reaction R00200.

[Further reactions]
* D-Fructose 1,6-bisphosphate => D-Fructose 6-phosphate. D-Fructose 1,6-bisphosphate + H2O <=> D-Fructose 6-phosphate + Orthophosphate (R00762, EC 3.1.3.11). Catalysed by fructose-1,6-bisphosphatase I: PeribacterA2_0425.
* Pyruvate <=> Acetyl-CoA. 2 Reduced ferredoxin + Acetyl-CoA + CO2 + 2 H+ <=> 2 Oxidized ferredoxin + Pyruvate + CoA (R01196, EC 1.2.7.11). Catalysed by 2-oxoglutarate/2-oxoacid ferredoxin oxidoreductase subunit alpha: PeribacterA2_0852; 2-oxoglutarate/2-oxoacid ferredoxin oxidoreductase subunit beta: PeribacterA2_0851.
* beta-D-Glucose => beta-D-Glucose 6-phosphate. ATP + beta-D-Glucose <=> ADP + beta-D-Glucose 6-phosphate (R01600, EC 2.7.1.2). Catalysed by glucokinase: PeribacterA2_0523.
* alpha-D-Glucose 6-phosphate <=> beta-D-Glucose 6-phosphate (R02739, EC 5.3.1.9). Catalysed by glucose-6-phosphate isomerase: PeribacterA2_0721.
* alpha-D-Glucose 6-phosphate <=> beta-D-Fructose 6-phosphate (R02740, EC 5.3.1.9). Catalysed by glucose-6-phosphate isomerase: PeribacterA2_0721.
* D-Glucose 1-phosphate <=> alpha-D-Glucose 6-phosphate (R00959, EC 5.4.2.2). Catalysed by phosphomannomutase / phosphoglucomutase: PeribacterA2_0224.
